# Ribosome - Phormidium sp. PBR-2020
KEGG pathway phor03010
Organism: Phormidium sp. PBR-2020 (Prokaryotes > Bacteria > Cyanobacteriota > Phormidium)
Projected from a reference pathway through KEGG orthologs, so not all of it need apply to this organism.
Class: Genetic Information Processing > Translation

Genes:
JWS08_10910: 16S ribosomal RNA [K01977]
JWS08_20490: 16S ribosomal RNA [K01977]
JWS08_10925: 23S ribosomal RNA [K01980]
JWS08_20475: 23S ribosomal RNA [K01980]
rrf (JWS08_10930): 5S ribosomal RNA [K01985]
rrf (JWS08_20470): 5S ribosomal RNA [K01985]
JWS08_02235: 30S ribosomal protein S1 [K02945]
JWS08_20060: S1 RNA-binding domain-containing protein [K02945]
rpsB (JWS08_11615): 30S ribosomal protein S2 [K02967]
rpsC (JWS08_06745): 30S ribosomal protein S3 [K02982]
rpsD (JWS08_04330): 30S ribosomal protein S4 [K02986]
rpsE (JWS08_06795): 30S ribosomal protein S5 [K02988]
rpsF (JWS08_09100): 30S ribosomal protein S6 [K02990]
rpsG (JWS08_10035): 30S ribosomal protein S7 [K02992]
rpsH (JWS08_06780): 30S ribosomal protein S8 [K02994]
rpsI (JWS08_06855): 30S ribosomal protein S9 [K02996]
rpsJ (JWS08_10050): 30S ribosomal protein S10 [K02946]
rpsK (JWS08_06830): 30S ribosomal protein S11 [K02948]
rpsL (JWS08_10030): 30S ribosomal protein S12 [K02950]
rpsM (JWS08_06825): 30S ribosomal protein S13 [K02952]
rpsN (JWS08_13640): 30S ribosomal protein S14 [K02954]
rpsO (JWS08_14780): 30S ribosomal protein S15 [K02956]
rpsP (JWS08_00995): 30S ribosomal protein S16 [K02959]
rpsQ (JWS08_06760): 30S ribosomal protein S17 [K02961]
rpsR (JWS08_05015): 30S ribosomal protein S18 [K02963]
rpsS (JWS08_06735): 30S ribosomal protein S19 [K02965]
rpsT (JWS08_11815): 30S ribosomal protein S20 [K02968]
rpsU (JWS08_04315): 30S ribosomal protein S21 [K02970]
rpsU (JWS08_11790): 30S ribosomal protein S21 [K02970]
JWS08_16900: 30S ribosomal protein PSRP-3 [K19032]
rplA (JWS08_09240): 50S ribosomal protein L1 [K02863]
rplB (JWS08_06730): 50S ribosomal protein L2 [K02886]
rplC (JWS08_06715): 50S ribosomal protein L3 [K02906]
rplD (JWS08_06720): 50S ribosomal protein L4 [K02926]
rplE (JWS08_06775): 50S ribosomal protein L5 [K02931]
rplF (JWS08_06785): 50S ribosomal protein L6 [K02933]
rplI (JWS08_02220): 50S ribosomal protein L9 [K02939]
rplJ (JWS08_09245): 50S ribosomal protein L10 [K02864]
rplK (JWS08_09235): 50S ribosomal protein L11 [K02867]
rplL (JWS08_09250): 50S ribosomal protein L7/L12 [K02935]
rplM (JWS08_06850): 50S ribosomal protein L13 [K02871]
rplN (JWS08_06765): 50S ribosomal protein L14 [K02874]
rplO (JWS08_06800): 50S ribosomal protein L15 [K02876]
rplP (JWS08_06750): 50S ribosomal protein L16 [K02878]
rplQ (JWS08_06840): 50S ribosomal protein L17 [K02879]
rplR (JWS08_06790): 50S ribosomal protein L18 [K02881]
rplS (JWS08_09215): 50S ribosomal protein L19 [K02884]
rplT (JWS08_13055): 50S ribosomal protein L20 [K02887]
rplU (JWS08_09095): 50S ribosomal protein L21 [K02888]
rplV (JWS08_06740): 50S ribosomal protein L22 [K02890]
JWS08_06725: 50S ribosomal protein L23 [K02892]
rplX (JWS08_06770): 50S ribosomal protein L24 [K02895]
JWS08_11295: 50S ribosomal protein L25/general stress protein Ctc [K02897]
rpmA (JWS08_09090): 50S ribosomal protein L27 [K02899]
rpmB (JWS08_15640): 50S ribosomal protein L28 [K02902]
rpmC (JWS08_06755): 50S ribosomal protein L29 [K02904]
rpmE (JWS08_06860): 50S ribosomal protein L31 [K02909]
JWS08_20195: 50S ribosomal protein L32 [K02911]
rpmG (JWS08_05010): 50S ribosomal protein L33 [K02913]
rpmH (JWS08_10765): 50S ribosomal protein L34 [K02914]
rpmI (JWS08_13050): 50S ribosomal protein L35 [K02916]
rpmJ (JWS08_06820): 50S ribosomal protein L36 [K02919]
